Glutathione metabolism in Sutterella megalosphaeroides
Subsystem of 2259134.3 (emmamglass/ProbioticsAndWomensHealth), a genome-scale metabolic model of Sutterella megalosphaeroides. It holds 6 reactions and 7 genes.
The model file names no subsystems; reactions are grouped by the subsystem or pathway that their identifiers have in BiGG, VMH, KEGG or MetaCyc, so a group may be only a fragment of its pathway.
The model names genes by KEGG entries, such as dori:FH5T_03130. These are probably homologs, not this organism's own genes.

1. GLUTATHIONE PEROXIDASE 6, EC 1.11.1.9
   H2O2 + 2 GSH → 2 H2O + Oxidized glutathione  (cytosol)
   Genes: dori:FH5T_03130

2. (5-Glutamyl)-peptide:amino-acid 5-glutamyltransferase, EC 2.3.2.2
   R-S-Glutathione + H2O ⇌ R-S-Cysteinylglycine + L-Glutamate  (cytosol)
   Genes: sutt:SUTMEG_06500

3. Glutathione Gamma-Glutamylaminopeptidase, EC 2.3.2.2, 3.4.19.13
   H2O + GSH ⇌ L-Glutamate + Cys-Gly  (cytosol)
   Genes: sutt:SUTMEG_06500

4. L-cysteinylglycine dipeptidase, EC 3.4.11.1, 3.4.11.2, 3.4.11.23
   Cys-Gly + H2O ⇌ L-Cysteine + Glycine  (cytosol)
   Genes: cst:CLOST_1912 or emt:CPZ25_007975 or sbr:SY1_03670 or sutt:SUTMEG_20670 or tid:Thein_1728

5. Cytosol Aminopeptidase, EC 3.4.11.1, 3.4.11.2, 3.4.11.23
   R-S-Cysteinylglycine + H2O ⇌ R-S-Alanine + Glycine  (cytosol)
   Genes: cst:CLOST_1912 or emt:CPZ25_007975 or sbr:SY1_03670 or sutt:SUTMEG_20670 or tid:Thein_1728

6. Glutathione:L-Amino-Acid 5-Glutamyltransferase, EC 2.3.2.2
   L-Amino acid + GSH ⇌ (5-L-Glutamyl)-L-amino acid + Cys-Gly  (cytosol)
   Genes: sutt:SUTMEG_06500

Genes: dori:FH5T_03130, cst:CLOST_1912, emt:CPZ25_007975, sbr:SY1_03670, sutt:SUTMEG_20670, tid:Thein_1728, sutt:SUTMEG_06500